Pathway: Tryptophan metabolism - Anaerocolumna sedimenticola
KEGG pathway anr00380
Organism: Anaerocolumna sedimenticola (Prokaryotes > Bacteria > Clostridia > Anaerocolumna)
Projected from a reference pathway through KEGG orthologs, so not all of it need apply to this organism.
Class: Metabolism > Amino acid metabolism

## Reactions
- L-Formylkynurenine => L-Kynurenine. L-Formylkynurenine + H2O <=> Formate + L-Kynurenine (R01959, EC 3.5.1.9). Catalysed by arylformamidase: Ana3638_04690.
- Indole-3-acetaldehyde => Indole-3-acetate. Indole-3-acetaldehyde + NAD+ + H2O <=> Indole-3-acetate + NADH + H+ (R02678, EC 1.2.1.3). Catalysed by aldehyde dehydrogenase (NAD+): Ana3638_01315.
- (Indol-3-yl)acetamide => Indole-3-acetate. (Indol-3-yl)acetamide + H2O <=> Indole-3-acetate + Ammonia (R03096, EC 3.5.1.4). Catalysed by amidase: Ana3638_00695, Ana3638_12060.
- 3-Indoleacetonitrile => Indole-3-acetate. 3-Indoleacetonitrile + 2 H2O <=> Indole-3-acetate + Ammonia (R03093, EC 3.5.5.1). Catalysed by nitrilase: Ana3638_07140.
- Formylanthranilate => Anthranilate. Formylanthranilate + H2O <=> Formate + Anthranilate (R00988, EC 3.5.1.9). Catalysed by arylformamidase: Ana3638_04690.
- 3-Hydroxykynurenamine => 4,8-Dihydroxyquinoline. 3-Hydroxykynurenamine + Oxygen <=> 4,8-Dihydroxyquinoline + Ammonia + Hydrogen peroxide (R04907, EC 1.4.3.4). Catalysed by monoamine oxidase: Ana3638_14740.
- 2-Oxoadipate => Glutaryl-CoA. 2-Oxoadipate + CoA + NAD+ <=> Glutaryl-CoA + CO2 + NADH + H+ (R01933, EC 1.2.1.-). Catalysed by dihydrolipoyl dehydrogenase: lpdA (Ana3638_14185).
- Acetoacetyl-CoA => Acetyl-CoA. 2 Acetyl-CoA <=> CoA + Acetoacetyl-CoA (R00238, EC 2.3.1.9). Catalysed by acetyl-CoA C-acetyltransferase: Ana3638_01650, Ana3638_07875.
- 5-Hydroxy-N-formylkynurenine => 5-Hydroxykynurenine. 5-Hydroxy-N-formylkynurenine + H2O <=> 5-Hydroxykynurenine + Formate (R04911, EC 3.5.1.9). Catalysed by arylformamidase: Ana3638_04690.
- 5-Hydroxykynurenamine => 4,6-Dihydroxyquinoline. 5-Hydroxykynurenamine + H2O + Oxygen <=> 4,6-Dihydroxyquinoline + Ammonia + Hydrogen peroxide + H2O (R04908, EC 1.4.3.4). Catalysed by monoamine oxidase: Ana3638_14740.
- Serotonin => 5-Hydroxyindoleacetaldehyde. Serotonin + H2O + Oxygen <=> 5-Hydroxyindoleacetaldehyde + Ammonia + Hydrogen peroxide (R02908, EC 1.4.3.4). Catalysed by monoamine oxidase: Ana3638_14740.
- 5-Hydroxyindoleacetaldehyde => 5-Hydroxyindoleacetate. 5-Hydroxyindoleacetaldehyde + NAD+ + H2O <=> 5-Hydroxyindoleacetate + H+ + NADH (R04903, EC 1.2.1.3). Catalysed by aldehyde dehydrogenase (NAD+): Ana3638_01315.
- Tryptamine => Indole-3-acetaldehyde. Tryptamine + H2O + Oxygen <=> Indole-3-acetaldehyde + Ammonia + Hydrogen peroxide (R02173, EC 1.4.3.4). Catalysed by monoamine oxidase: Ana3638_14740.
